# Naphthalene degradation - Mycobacterium paraintracellulare
KEGG pathway mir00626
Organism: Mycobacterium paraintracellulare (Prokaryotes > Bacteria > Actinomycetota > Mycobacterium)
Genes are placed on KEGG's reference pathway by orthology. The organism may not use every step.
Class: Metabolism > Xenobiotics biodegradation and metabolism

Reactions
* 1-Hydroxymethylnaphthalene => 1-Naphthaldehyde. 1-Hydroxymethylnaphthalene + NAD+ <=> 1-Naphthaldehyde + NADH + H+ (R06917, EC 1.1.1.1). Catalysed by S-(hydroxymethyl)glutathione dehydrogenase / alcohol dehydrogenase: OCQ_06130, OCQ_19730; alcohol dehydrogenase, propanol-preferring: OCQ_25430.
* (2-Naphthyl)methanol => 2-Naphthaldehyde. (2-Naphthyl)methanol + NAD+ <=> 2-Naphthaldehyde + NADH + H+ (R06927, EC 1.1.1.1). Catalysed by S-(hydroxymethyl)glutathione dehydrogenase / alcohol dehydrogenase: OCQ_06130, OCQ_19730; alcohol dehydrogenase, propanol-preferring: OCQ_25430.
